MapMan bin: Solute transport > carrier-mediated transport > MOP superfamily > lipid-linked oligosaccharide transporter (RFT)
Species: Fragaria vesca
Database: MapMan bin assignment (PLAZA 5.0)
Identifier: 24.2.4.2
Parent bin: Solute transport > carrier-mediated transport > MOP superfamily

Genes assigned to this bin (2):
- FvH4_1g27600
- FvH4_3g41750
